Organism: Handroanthus impetiginosus. Proteins placed by automatic annotation (unreviewed entries).

Sub-pathway: IMP from AMP
Step 1 of 1: AMP deaminase (EC 3.5.4.6). Genes: CDL12_12144 (A0A2G9HCF3)
  AMP + H2O + H(+) = IMP + NH4(+) [RHEA:14777]

Sub-pathway: IMP from hypoxanthine
Step 1 of 1: hypoxanthine phosphoribosyltransferase (EC 2.4.2.8). Genes: CDL12_20662 (A0A2G9GNF5)
  IMP + diphosphate = hypoxanthine + 5-phospho-alpha-D-ribose 1-diphosphate [RHEA:17973]

Pathway: IMP biosynthesis via salvage pathway (purine metabolism) in Handroanthus impetiginosus.
